FMN biosynthesis in Salinimicrobium catena

Class: Cofactor biosynthesis. Proteins placed by automatic annotation (unreviewed entries).

Sub-pathway: FMN from riboflavin (ATP route)
Step 1 of 1: riboflavin kinase (EC 2.7.1.26); FAD synthase (EC 2.7.7.2). Genes: SAMN04488034_101282 (A0A1H5HZ52)
  riboflavin + ATP = FMN + ADP + H(+) [RHEA:14357]
  FMN + ATP + H(+) = FAD + diphosphate [RHEA:17237]
